Organism: Digitaria exilis
Source: MapMan bin assignment (PLAZA 5.0)

Adenylate kinase (10):
Dexi7B01G0023290 Dexi6B01G0000680 Dexi6A01G0002070 Dexi9B01G0047570 Dexi6A01G0000940 Dexi6B01G0001910 DexiUA01G0024110 Dexi9A01G0048160 Dexi3A01G0006390 Dexi7A01G0022590

Guanylate kinase (4):
Dexi3A01G0031150, Dexi3B01G0032610, Dexi9A01G0037340, Dexi9B01G0036120

MapMan bin: Nucleotide metabolism > purines > phosphotransfers
Identifier: 6.1.4
Parent bin: Nucleotide metabolism > purines
Child terms with annotated genes: Nucleotide metabolism > purines > phosphotransfers > adenylate kinase (10); Nucleotide metabolism > purines > phosphotransfers > guanylate kinase (4)
